EMBL GEMs Edaphobacillus lindanitolerans MNA4: Murein Recycling
Organism: Edaphobacillus lindanitolerans MNA4
18 reactions and 15 genes.
The model file names no subsystems; reactions are grouped by the subsystem or pathway that their identifiers have in BiGG, VMH, KEGG or MetaCyc, so a group may be only a fragment of its pathway.

- L-alanine-L-glutamate + H2O → L-Alanine + L-Glutamate in the cytosol. L-alanyl-gamma-L-glutamate peptidase (EC 3.4.13.18), encoded by WP_076757677.1.
- H2O + Two disacharide linked murein units, tetrapeptide corsslinked tetrapeptide (A2pm->D-ala) (middle of chain) → Two linked disacharide tetrapeptide murein units (uncrosslinked, middle of chain) in the periplasm. Murein D,D-endopeptidase (murein4px4p) (periplasm), encoded by WP_076758591.1.
- Two linked disacharide tetrapeptide murein units (uncrosslinked, middle of chain) → 2 N-Acetyl-D-glucosamine(anhydrous)N-Acetylmuramyl-tetrapeptide in the periplasm. Murein lytic transglycosylase (murein4p4p) (periplasm), no gene assigned.
- N-Acetyl-D-glucosamine(anhydrous)N-Acetylmuramyl-tetrapeptide + H2O → L-alanine-D-glutamate-meso-2,6-diaminoheptanedioate-D-alanine + N-Acetyl-D-glucosamine(anhydrous)N-Acetylmuramic acid in the periplasm. N-Acetyl-D-glucosamine(anhydrous)N-Acetylmuramyl-tetrapeptide amidase (periplasm), encoded by WP_076759661.1.
- ATP [cytosol] + H2O [cytosol] + L-alanine-D-glutamate-meso-2,6-diaminoheptanedioate-D-alanine [periplasm] → L-alanine-D-glutamate-meso-2,6-diaminoheptanedioate-D-alanine [cytosol] + ADP [cytosol] + H+ [cytosol] + Phosphate [cytosol]. Tetrapeptide (LalaDgluMdapDala) transport via ABC system (periplasm), encoded by (WP_076756705.1 and WP_076757022.1 and WP_076757116.1 and WP_076757131.1 and WP_076757154.1) or (WP_076756705.1 and WP_076757022.1 and WP_076757131.1 and WP_076757154.1 and WP_076759093.1) or (WP_076756705.1 and WP_076757022.1 and WP_076757154.1 and WP_076759093.1 and WP_076760055.1).
- L-alanine-D-glutamate-meso-2,6-diaminoheptanedioate-D-alanine + ATP + UDP-N-acetylmuramate → ADP + H+ + Phosphate + UDP-N-acetylmuramoyl-L-alanyl-D-gamma-glutamyl-meso-2,6-diaminopimelate-D-alanine in the cytosol. UDP-N-acetylmuramate:L-alanyl-gamma-D-glutamyl-meso-diaminopimelate-D-alanine ligase, no gene assigned.
- H2O + UDP-N-acetylmuramoyl-L-alanyl-D-gamma-glutamyl-meso-2,6-diaminopimelate-D-alanine → D-Alanine + UDP-N-acetylmuramoyl-L-alanyl-D-gamma-glutamyl-meso-2,6-diaminopimelate in the cytosol. UDP-N-acetylmuramoyl-L-alanyl-D-gamma-glutamyl-meso-2,6-diaminopimelate-D-alanine L,D-carboxypeptidase, encoded by WP_076759238.1.
- N-Acetyl-D-glucosamine(anhydrous)N-Acetylmuramyl-tetrapeptide [periplasm] + H+ [periplasm] → N-Acetyl-D-glucosamine(anhydrous)N-Acetylmuramyl-tetrapeptide [cytosol] + H+ [cytosol]. GlcNAc-anhMurNAc tetrapeptide transport in via proton symport (periplasm), no gene assigned.
- N-Acetyl-D-glucosamine(anhydrous)N-Acetylmuramyl-tetrapeptide + H2O → N-Acetyl-D-glucosamine + 1,6-anhydrous-N-Acetylmuramyl-tetrapeptide in the cytosol. N-Acetyl-D-glucosamine(anhydrous)N-Acetylmuramyl-tetrapeptide beta -1,4-N-acetylglucosaminidase, no gene assigned.
- N-Acetyl-D-glucosamine + ATP → N-Acetyl-D-glucosamine 6-phosphate + ADP + H+ in the cytosol. N-acetylglucosamine kinase (EC 2.7.1.59), no gene assigned.
- 1,6-anhydrous-N-Acetylmuramyl-tetrapeptide + H2O → L-alanine-D-glutamate-meso-2,6-diaminoheptanedioate-D-alanine + 1,6-anhydrous-N-Acetylmuramate in the cytosol. Anhydrous-N-Acetylmuramyl-tetrapeptide amidase, encoded by WP_076759661.1.
- 1,6-anhydrous-N-Acetylmuramate + ATP + H2O → N-acetylmuramate 6-phosphate + ADP + H+ in the cytosol. 1,6-anhydrous-N-Acetylmuramate kinase, no gene assigned.
- H2O + Two disacharide linked murein units, pentapeptide crosslinked tetrapeptide (A2pm->D-ala) (middle of chain) → Two linked disacharide pentapeptide and tetrapeptide murein units (uncrosslinked, middle of chain) in the periplasm. Murein D,D-endopeptidase (murein5px4p) (periplasm), encoded by WP_076758591.1.
- H2O + Two disacharide linked murein units, tripeptide crosslinked tripeptide (A2pm->A2pm) (middle of chain) → Two linked disacharide tripeptide murein units (uncrosslinked, middle of chain) in the periplasm. Murein L,D-endopeptidase (murein3px3p) (periplasm), encoded by WP_076756495.1 or WP_076757467.1 or WP_076758193.1 or WP_084186643.1.
- Two linked disacharide tripeptide murein units (uncrosslinked, middle of chain) → 2 N-Acetyl-D-glucosamine(anhydrous)N-Acetylmuramyl-tripeptide in the periplasm. Murein lytic transglycosylase (murein3p3p) (periplasm), no gene assigned.
- N-Acetyl-D-glucosamine(anhydrous)N-Acetylmuramyl-tripeptide + H2O → L-alanine-D-glutamate-meso-2,6-diaminoheptanedioate + N-Acetyl-D-glucosamine(anhydrous)N-Acetylmuramic acid in the periplasm. N-Acetyl-D-glucosamine(anhydrous)N-Acetylmuramyl-tripeptide amidase (periplasm), encoded by WP_076759661.1.
- ATP [cytosol] + H2O [cytosol] + L-alanine-D-glutamate-meso-2,6-diaminoheptanedioate [periplasm] → L-alanine-D-glutamate-meso-2,6-diaminoheptanedioate [cytosol] + ADP [cytosol] + H+ [cytosol] + Phosphate [cytosol]. Tripeptide (LalaDgluMdap) transport via ABC system (periplasm), no gene assigned.
- L-alanine-D-glutamate-meso-2,6-diaminoheptanedioate + ATP + UDP-N-acetylmuramate → ADP + H+ + Phosphate + UDP-N-acetylmuramoyl-L-alanyl-D-gamma-glutamyl-meso-2,6-diaminopimelate in the cytosol. UDP-N-acetylmuramate:L-alanyl-gamma-D-glutamyl-meso-diaminopimelate ligase, no gene assigned.

Genes: WP_076756705.1, WP_076757022.1, WP_076757116.1, WP_076757131.1, WP_076757154.1, WP_076759093.1, WP_076760055.1, WP_076759661.1, WP_076757677.1, WP_076758591.1, WP_076756495.1, WP_076757467.1, WP_076758193.1, WP_084186643.1, WP_076759238.1